Phosphatidylcholine biosynthesis in Fulmarus glacialis

Class: Phospholipid metabolism. Proteins placed by automatic annotation (unreviewed entries).

Sub-pathway: phosphatidylcholine from phosphocholine
Step 1 of 2: choline-phosphate cytidylyltransferase (EC 2.7.7.15). Genes: N327_07721 (A0A093LET8)
  phosphocholine + CTP + H(+) = CDP-choline + diphosphate [RHEA:18997]

Not placed at a step:
Member. Genes: N327_05396 (A0A093JDV8)
  1,2-di-(9Z,12Z,15Z-octadecatrienoyl)-sn-glycero-3-phospho-N-methylethanolamine + S-adenosyl-L-methionine = 1,2-di-(9Z,12Z,15Z-octadecatrienoyl)-sn-glycero-3-phospho-N,N-dimethylethanolamine + S-adenosyl-L-homocysteine + H(+) [RHEA:70755]
  1,2-di-(9Z-octadecenoyl)-sn-glycero-3-phospho-N,N-dimethylethanolamine + S-adenosyl-L-methionine = 1,2-di-(9Z-octadecenoyl)-sn-glycero-3-phosphocholine + S-adenosyl-L-homocysteine + H(+) [RHEA:70623]
  1,2-di-(9Z,12Z,15Z-octadecatrienoyl)-sn-glycero-3-phospho-N,N-dimethylethanolamine + S-adenosyl-L-methionine = 1,2-di-(9Z,12Z,15Z-octadecatrienoyl)-sn-glycero-3-phosphocholine + S-adenosyl-L-homocysteine + H(+) [RHEA:70759]
  1,2-di-(9Z,12Z-octadecadienoyl)-sn-glycero-3-phospho-N-methylethanolamine + S-adenosyl-L-methionine = 1,2-di-(9Z,12Z-octadecadienoyl)-sn-glycero-3-phospho-N,N-dimethylethanolamine + S-adenosyl-L-homocysteine + H(+) [RHEA:70743]
  1-hexadecanoyl-2-(4Z,7Z,10Z,13Z,16Z,19Z-docosahexaenoyl)-sn-glycero-3-phospho-N,N-dimethylethanolamine + S-adenosyl-L-methionine = 1-hexadecanoyl-2-(4Z,7Z,10Z,13Z,16Z,19Z-docosahexaenoyl)-sn-glycero-3-phosphocholine + S-adenosyl-L-homocysteine + H(+) [RHEA:70771]
  1,2-di-(9Z,12Z-octadecadienoyl)-sn-glycero-3-phosphoethanolamine + S-adenosyl-L-methionine = 1,2-di-(9Z,12Z-octadecadienoyl)-sn-glycero-3-phospho-N-methylethanolamine + S-adenosyl-L-homocysteine + H(+) [RHEA:70739]
  1,2-di-(9Z,12Z-octadecadienoyl)-sn-glycero-3-phospho-N,N-dimethylethanolamine + S-adenosyl-L-methionine = 1,2-di-(9Z,12Z-octadecadienoyl)-sn-glycero-3-phosphocholine + S-adenosyl-L-homocysteine + H(+) [RHEA:70747]
  1-hexadecanoyl-2-(4Z,7Z,10Z,13Z,16Z,19Z-docosahexaenoyl)-sn-glycero-3-phosphoethanolamine + S-adenosyl-L-methionine = 1-hexadecanoyl-2-(4Z,7Z,10Z,13Z,16Z,19Z-docosahexaenoyl)-sn-glycero-3-phospho-N-methylethanolamine + S-adenosyl-L-homocysteine + H(+) [RHEA:70763]
  1-hexadecanoyl-2-(4Z,7Z,10Z,13Z,16Z,19Z-docosahexaenoyl)-sn-glycero-3-phospho-N-methylethanolamine + S-adenosyl-L-methionine = 1-hexadecanoyl-2-(4Z,7Z,10Z,13Z,16Z,19Z-docosahexaenoyl)-sn-glycero-3-phospho-N,N-dimethylethanolamine + S-adenosyl-L-homocysteine + H(+) [RHEA:70767]
  1,2-di-(9Z-octadecenoyl)-sn-glycero-3-phospho-N-methylethanolamine + S-adenosyl-L-methionine = 1,2-di-(9Z-octadecenoyl)-sn-glycero-3-phospho-N,N-dimethylethanolamine + S-adenosyl-L-homocysteine + H(+) [RHEA:46112]
  1,2-di-(9Z,12Z,15Z-octadecatrienoyl)-sn-glycero-3-phosphoethanolamine + S-adenosyl-L-methionine = 1,2-di-(9Z,12Z,15Z-octadecatrienoyl)-sn-glycero-3-phospho-N-methylethanolamine + S-adenosyl-L-homocysteine + H(+) [RHEA:70751]
  1,2-di-(9Z-octadecenoyl)-sn-glycero-3-phosphoethanolamine + S-adenosyl-L-methionine = 1,2-di-(9Z-octadecenoyl)-sn-glycero-3-phospho-N-methylethanolamine + S-adenosyl-L-homocysteine + H(+) [RHEA:70619]
